Organism: Brachypteracias leptosomus. Proteins placed by automatic annotation (unreviewed entries).

Sub-pathway: (S)-3-hydroxy-3-methylglutaryl-CoA from 3-isovaleryl-CoA
Step 1 of 3: isovaleryl-CoA dehydrogenase (EC 1.3.8.4); short-chain acyl-CoA dehydrogenase (EC 1.3.8.1). Genes: Ivd (BRALEP_R01555, A0A7L2V2K2)
  3-methylbutanoyl-CoA + oxidized [electron-transfer flavoprotein] + H(+) = 3-methylbut-2-enoyl-CoA + reduced [electron-transfer flavoprotein] [RHEA:12276]
  hexanoyl-CoA + oxidized [electron-transfer flavoprotein] + H(+) = (2E)-hexenoyl-CoA + reduced [electron-transfer flavoprotein] [RHEA:43464]
  butanoyl-CoA + oxidized [electron-transfer flavoprotein] + H(+) = (2E)-butenoyl-CoA + reduced [electron-transfer flavoprotein] [RHEA:24004]
  pentanoyl-CoA + oxidized [electron-transfer flavoprotein] + H(+) = (2E)-pentenoyl-CoA + reduced [electron-transfer flavoprotein] [RHEA:43456]
Step 2 of 3: methylcrotonoyl-CoA carboxylase (EC 6.4.1.4). Genes: Mccc2 (BRALEP_R02475, A0A7L2V7I8), BRALEP_R02114 (A0A7L2VQ63)
  3-methylbut-2-enoyl-CoA + hydrogencarbonate + ATP = 3-methyl-(2E)-glutaconyl-CoA + ADP + phosphate + H(+) [RHEA:13589]

Pathway: L-leucine degradation (amino-acid degradation) in Brachypteracias leptosomus.
